MapMan bin: Protein biosynthesis > mRNA quality control > Exon Junction complex (EJC) > peripheral components > component SRm160
Species: Acer truncatum
Database: MapMan bin assignment (PLAZA 5.0)
Identifier: 17.3.1.2.2
Parent bin: Protein biosynthesis > mRNA quality control > Exon Junction complex (EJC) > peripheral components

Genes assigned to this bin (1):
- Atru.chr3.3993_Atru.chr3.3994
